A KEGG organism pathway
Organism: Fervidobacterium gondwanense (Prokaryotes > Bacteria > Thermotogota > Fervidobacterium)
Derived from the reference map by orthology, which does not show that the pathway is active here.
Only part of this genome's gene assignments is listed here.

Reactions:
Lactosylceramide => Glucosylceramide. Lactosylceramide + H2O <=> Glucosylceramide + D-Galactose (R03355, EC 3.2.1.23). Catalysed by beta-galactosidase: bgaS (QO060_00895).

This pathway is Sphingolipid metabolism - Fervidobacterium gondwanense.
KEGG pathway fgw00600
Class: Metabolism > Lipid metabolism
